MapMan bin: Amino acid metabolism > biosynthesis > glutamate family > histidine > ATP phosphoribosyl transferase
Species: Arabidopsis thaliana
Database: MapMan bin assignment (Mercator4 X4, Ensembl Plants 39)
Identifier: 4.1.1.2.2
Parent bin: Amino acid metabolism > biosynthesis > glutamate family > histidine

Genes assigned to this bin (1):
- ATP-PRT1 (ATP phosphoribosyl transferase 1)
